Organism: Motiliproteus coralliicola. Proteins placed by automatic annotation (unreviewed entries).

Sub-pathway: chorismate from D-erythrose 4-phosphate and phosphoenolpyruvate
Step 1 of 7: 3-deoxy-7-phosphoheptulonate synthase (EC 2.5.1.54). Genes: DV711_03870 (A0A369WSR7)
  D-erythrose 4-phosphate + phosphoenolpyruvate + H2O = 7-phospho-2-dehydro-3-deoxy-D-arabino-heptonate + phosphate [RHEA:14717]
Step 2 of 7: 3-dehydroquinate synthase (EC 4.2.3.4). Genes: aroB (DV711_16075, A0A369WER5)
  7-phospho-2-dehydro-3-deoxy-D-arabino-heptonate = 3-dehydroquinate + phosphate [RHEA:21968]
Step 3 of 7: 3-dehydroquinate dehydratase (EC 4.2.1.10). Genes: aroQ (DV711_13795, A0A369WKF1)
  3-dehydroquinate = 3-dehydroshikimate + H2O [RHEA:21096]
Step 4 of 7: shikimate dehydrogenase (NADP(+)) (EC 1.1.1.25). Genes: aroE (DV711_14285, A0A369WH57)
  shikimate + NADP(+) = 3-dehydroshikimate + NADPH + H(+) [RHEA:17737]
Step 5 of 7: shikimate kinase (EC 2.7.1.71). Genes: aroK (DV711_16080, A0A369WBS0)
  shikimate + ATP = 3-phosphoshikimate + ADP + H(+) [RHEA:13121]
Step 6 of 7: 3-phosphoshikimate 1-carboxyvinyltransferase (EC 2.5.1.19). Genes: aroA (DV711_10680, A0A369WMQ9)
  3-phosphoshikimate + phosphoenolpyruvate = 5-O-(1-carboxyvinyl)-3-phosphoshikimate + phosphate [RHEA:21256]
Step 7 of 7: chorismate synthase (EC 4.2.3.5). Genes: aroC (DV711_02390, A0A369WS10)
  5-O-(1-carboxyvinyl)-3-phosphoshikimate = chorismate + phosphate [RHEA:21020]

Pathway: chorismate biosynthesis (metabolic intermediate biosynthesis) in Motiliproteus coralliicola.
